# Pinene, camphor and geraniol degradation - Atlantibacter hermannii
KEGG pathway ahn00907
Organism: Atlantibacter hermannii (Prokaryotes > Bacteria > Enterobacteria > Atlantibacter)
The steps and any description are KEGG's general ones. This genome's genes are matched to them by orthology.
Class: Metabolism > Metabolism of terpenoids and polyketides

Reactions:
7-Methyl-3-oxo-6-octenoyl-CoA => 5-Methylhex-4-enoyl-CoA. 7-Methyl-3-oxo-6-octenoyl-CoA + CoA <=> 5-Methylhex-4-enoyl-CoA + Acetyl-CoA (R08091, EC 2.3.1.16). Catalysed by acetyl-CoA acyltransferase: fadI (NCTC12129_01467), fadA (NCTC12129_04707).
(2E)-5-Methylhexa-2,4-dienoyl-CoA => 3-Hydroxy-5-methylhex-4-enoyl-CoA. (2E)-5-Methylhexa-2,4-dienoyl-CoA + H2O <=> 3-Hydroxy-5-methylhex-4-enoyl-CoA (R08093, EC 4.2.1.17). Catalysed by 3-hydroxyacyl-CoA dehydrogenase / enoyl-CoA hydratase / 3-hydroxybutyryl-CoA epimerase: fadJ (NCTC12129_01468); 3-hydroxyacyl-CoA dehydrogenase / enoyl-CoA hydratase / 3-hydroxybutyryl-CoA epimerase / enoyl-CoA isomerase: fadB (NCTC12129_04706).
3-Hydroxy-5-methylhex-4-enoyl-CoA => 5-Methyl-3-oxo-4-hexenoyl-CoA. 3-Hydroxy-5-methylhex-4-enoyl-CoA + NAD+ <=> 5-Methyl-3-oxo-4-hexenoyl-CoA + NADH + H+ (R08094, EC 1.1.1.35). Catalysed by 3-hydroxyacyl-CoA dehydrogenase / enoyl-CoA hydratase / 3-hydroxybutyryl-CoA epimerase: fadJ; 3-hydroxyacyl-CoA dehydrogenase / enoyl-CoA hydratase / 3-hydroxybutyryl-CoA epimerase / enoyl-CoA isomerase: fadB.
5-Methyl-3-oxo-4-hexenoyl-CoA => 3-Methylcrotonyl-CoA. 5-Methyl-3-oxo-4-hexenoyl-CoA + CoA <=> 3-Methylcrotonyl-CoA + Acetyl-CoA (R08095, EC 2.3.1.16). Catalysed by acetyl-CoA acyltransferase: fadI, fadA.
cis-2-Methyl-5-isopropylhexa-2,5-dienoyl-CoA => 3-Hydroxy-2,6-dimethyl-5-methylene-heptanoyl-CoA. cis-2-Methyl-5-isopropylhexa-2,5-dienoyl-CoA + H2O <=> 3-Hydroxy-2,6-dimethyl-5-methylene-heptanoyl-CoA (R06411, EC 4.2.1.17). Catalysed by 3-hydroxyacyl-CoA dehydrogenase / enoyl-CoA hydratase / 3-hydroxybutyryl-CoA epimerase: fadJ; 3-hydroxyacyl-CoA dehydrogenase / enoyl-CoA hydratase / 3-hydroxybutyryl-CoA epimerase / enoyl-CoA isomerase: fadB.
trans-2-Methyl-5-isopropylhexa-2,5-dienoyl-CoA => 3-Hydroxy-2,6-dimethyl-5-methylene-heptanoyl-CoA. trans-2-Methyl-5-isopropylhexa-2,5-dienoyl-CoA + H2O <=> 3-Hydroxy-2,6-dimethyl-5-methylene-heptanoyl-CoA (R06412, EC 4.2.1.17). Catalysed by 3-hydroxyacyl-CoA dehydrogenase / enoyl-CoA hydratase / 3-hydroxybutyryl-CoA epimerase: fadJ; 3-hydroxyacyl-CoA dehydrogenase / enoyl-CoA hydratase / 3-hydroxybutyryl-CoA epimerase / enoyl-CoA isomerase: fadB.
